A KEGG organism pathway
Organism: Ceratina calcarata (carpenter bee) (Eukaryotes > Animals > Insects > Hymenoptera)
Derived from the reference map by orthology, which does not show that the pathway is active here.

[Reactions]
- Sulfate <=> Adenylyl sulfate. ATP + Sulfate <=> Diphosphate + Adenylyl sulfate (R00529, EC 2.7.7.4). Catalysed by 3'-phosphoadenosine 5'-phosphosulfate synthase: Papss (108628346).
- Adenylyl sulfate => 3'-Phosphoadenylyl sulfate. ATP + Adenylyl sulfate <=> ADP + 3'-Phosphoadenylyl sulfate (R00509, EC 2.7.1.25). Catalysed by 3'-phosphoadenosine 5'-phosphosulfate synthase: Papss.
- 3'-Phosphoadenylyl sulfate => Adenylyl sulfate. 3'-Phosphoadenylyl sulfate + H2O <=> Adenylyl sulfate + Orthophosphate (R00508, EC 3.1.3.7). Catalysed by 3'(2'), 5'-bisphosphate nucleotidase: 108631009; Golgi-resident PAP phosphatase: 108629481.
- Sulfite => Sulfate. Sulfite + Oxygen + H2O <=> Sulfate + Hydrogen peroxide (R00533, EC 1.8.3.1). Catalysed by sulfite oxidase: shop (108630788).
- Hydrogen sulfide => S-Sulfanylglutathione. Hydrogen sulfide + Glutathione + Quinone <=> S-Sulfanylglutathione + Hydroquinone (R11929, EC 1.8.5.8). Catalysed by eukaryotic sulfide quinone oxidoreductase: Sqor (108627651).
- S-Sulfanylglutathione => Sulfite. S-Sulfanylglutathione + Oxygen + H2O <=> Glutathione + Sulfite (R08678, EC 1.13.11.18). Catalysed by sulfur dioxygenase: 108622883.
- Methanethiol => Hydrogen sulfide. Methanethiol + Oxygen + H2O <=> Hydrogen sulfide + Formaldehyde + Hydrogen peroxide (R01851, EC 1.8.3.4). Catalysed by methanethiol oxidase: 108629736.

Name of this pathway: Sulfur metabolism - Ceratina calcarata (carpenter bee)
KEGG pathway ccal00920
Class: Metabolism > Energy metabolism
